Organism: Cucumis sativus
Source: MapMan bin assignment (MapMan store resource 536)

Hydroxyproline (8):
csav3_1g008060, csav3_2g032210, csav3_2g032270, csav3_5g000790, csav3_5g032120, csav3_6g035870, csav3_6g038980, csav3_6g052080

Serine/threonine (4):
csav3_1g045020 csav3_1g046490 csav3_3g027570 csav3_6g040850

MapMan bin: Protein modification > glycosylation > O-linked glycosylation
Identifier: 18.1.2
Parent bin: Protein modification > glycosylation
Child terms with annotated genes: Protein modification > glycosylation > O-linked glycosylation > hydroxyproline O-linked glycosylation (8); Protein modification > glycosylation > O-linked glycosylation > serine/threonine O-linked glycosylation (4)
